Neisseria flavescens ATCC 13120
===============================

Carbohydrate-active enzymes of this genome, by CAZy family (locus or protein name [GenBank protein]).
Taxonomy ID: 484
Lineage: cellular organisms; Bacteria; Pseudomonadati; Pseudomonadota; Betaproteobacteria; Neisseriales; Neisseriaceae; Neisseria
Glycoside Hydrolases (GH) in 11 proteins; GlycosylTransferases (GT) in 17 proteins; Carbohydrate Esterases (CE) in 1 proteins; Carbohydrate-Binding Modules (CBM) in 6 proteins

GH3
  FAH67_06775 (NagZ) [QCL69134.1]
GH13
  FAH67_04225 [QCL68699.1]
GH23
  FAH67_02640 [QCL68426.1]
  FAH67_02030 [QCL68325.1]
GH23+CBM50+CBM50+CBM50
  FAH67_05460 [QCL68919.1]
GH77+CBM48+GH13
  FAH67_02130 (GlgB) [QCL68344.1]
GH102
  FAH67_09540 [QCL69628.1]
GH103
  FAH67_00895 (MltB) [QCL68132.1]
GHnc
  FAH67_09575 [QCL69633.1]
GT2
  FAH67_03095 [QCL68503.1]
GT2+GT2
  FAH67_05095 [QCL68852.1]
GT4
  FAH67_06210 [QCL69044.1]
  FAH67_11210 [QCL69906.1]
GT9
  FAH67_05020 (WaaF) [QCL68840.1]
  FAH67_09460 (WaaC) [QCL69612.1]
  FAH67_00385 (RfaQ) [QCL68049.1]
GT19
  FAH67_08845 [QCL69501.1]
GT28
  FAH67_07925 (MurG) [QCL70005.1]
GT30
  FAH67_08885 [QCL69508.1]
GT35
  FAH67_02140 (fragment) [QCL68346.1]
GT51
  FAH67_11270 [QCL69914.1]
  FAH67_00405 (MtgA) [QCL68053.1]
GT104
  FAH67_05170 (EarP) [QCL68867.1]
GT107+GT107
  FAH67_08975 [QCL69526.1]
GT119
  FAH67_07930 [QCL69336.1]
  FAH67_05515 (RodA) [QCL68930.1]
CE11
  FAH67_09480 [QCL69616.1]
CBM48+GH13
  FAH67_02135 (GlgX) [QCL68345.1]
CBM50
  FAH67_09790 [QCL69668.1]
  FAH67_05940 [QCL69000.1]
  FAH67_03525 [QCL68580.1]